L-alanine degradation via dehydrogenase pathway in Conexibacter woesei DSM 14684

Class: Amino-acid degradation. Proteins placed by automatic annotation (unreviewed entries).

Sub-pathway: NH(3) and pyruvate from L-alanine
Step 1 of 1: alanine dehydrogenase (EC 1.4.1.1). Genes: Cwoe_3482 (D3EZD5), Cwoe_1334 (D3FET9)
  L-alanine + NAD(+) + H2O = pyruvate + NH4(+) + NADH + H(+) [RHEA:18405]
